Organism: Homo sapiens
Evidence: text mining, prediction, high-throughput screens or automatic expansion of pathway diagrams; not curated as such by hand

Text-mined or predicted regulation:
- GATA3 (Trans-acting T-cell-specific transcription factor GATA-3) induces transcription of [this gene product] [ExTRI, PAZAR, DoRothEA confidence D; PMID 21341258]
- [this gene product] ([this gene product]) induces transcription of [this gene product] [ExTRI; PMID 11029691]
- ZBTB7B (Zinc finger and BTB domain-containing protein 7B) induces transcription of [this gene product] [ExTRI; PMID 21341258]
- Transcription factors without a cited paper, each regulates transcription of [this gene product]: CTCF, E2F1, E2F4, EGR1, ESR1, ETS1, FOS, FOXA1, FOXP1, GATA2, MITF, PRDM14, SOX2, SPI1, STAT1, TAL1, TP53, ZNF263 [PAZAR, DoRothEA confidence D]; RUNX1 [JASPAR, PAZAR, DoRothEA confidence C]

Target: TOX
Identifier: O94900
Protein name: Thymocyte selection-associated high mobility group box protein TOX